L-threonine degradation via oxydo-reductase pathway in Aquicella lusitana

Class: Amino-acid degradation. Proteins placed by automatic annotation (unreviewed entries).

Sub-pathway: glycine from L-threonine
Step 1 of 2: L-threonine 3-dehydrogenase (EC 1.1.1.103). Genes: tdh (C8D86_11315, A0A370GHG4)
  L-threonine + NAD(+) = (2S)-2-amino-3-oxobutanoate + NADH + H(+) [RHEA:13161]
Step 2 of 2: glycine C-acetyltransferase (EC 2.3.1.29). Genes: kbl (C8D86_11316, A0A370GG83)
  glycine + acetyl-CoA = (2S)-2-amino-3-oxobutanoate + CoA [RHEA:20736]
